Drug metabolism - other enzymes in unclassified Christensenellaceae-Catabacteriaceae (metagenomic species pangenome msp_1319)
Subsystem of Gut microbiome atlas model msp_1319, a genome-scale metabolic model of unclassified Christensenellaceae-Catabacteriaceae (metagenomic species pangenome msp_1319). It holds 10 reactions.
The model file names no subsystems; reactions are grouped by the subsystem or pathway that their identifiers have in BiGG, VMH, KEGG or MetaCyc, so a group may be only a fragment of its pathway.

- NH3 + Doxifluridine → H2O + H+ + 5'-Deoxy-5-fluorocytidine in the cytosol. 5'-deoxy-5-fluorocytidine aminohydrolase (EC 3.5.4.5), no gene assigned.
- H2O + 5-Fluorodihydrouracil → H+ + 2-Fluoro-3-ureidopropionic acid in the cytosol. 5,6-dihydro-5-fluorouracil amidohydrolase (EC 3.5.2.2), no gene assigned.
- H2O + 2 H+ + 2-Fluoro-3-ureidopropionic acid → CO2 + NH3 + alpha-Fluoro-beta-alanine in the cytosol. alpha-fluoro-beta-ureidopropionic acid amidohydrolase (EC 3.5.1.6), no gene assigned.
- ATP + 5-Fluorouridine ⇌ ADP + 5-Fluorouridine monophosphate in the cytosol. ATP:5-fluorouridine 5'-phosphotransferase (EC 2.7.1.48), no gene assigned.
- ATP + Floxuridine → ADP + 5-Fluorodeoxyuridine monophosphate in the cytosol. ATP:5-fluorodeoxyuridine 5'-phosphotransferase (EC 2.7.1.21), no gene assigned.
- PRPP + Mercaptopurine ⇌ PPi + 6-Thioinosine 5'-monophosphate in the cytosol. 6-thioinosine 5'-monophosphate:diphosphate (EC 2.4.2.8), no gene assigned.
- H2O + NAD + 6-Thioinosine 5'-monophosphate ⇌ NADH + H+ + 6-Thioxanthine 5'-monophosphate in the cytosol. 6-thioinosine 5'-monophosphate:NAD+ oxidoreductase (EC 1.1.1.205), no gene assigned.
- PRPP + 6-Methylmercaptopurine → PPi + 6-Methylthioinosine-5'-monophosphate in the cytosol. 6-methylthiopurine 5'-monophosphate ribonucleotide:diphosphate (EC 2.4.2.8), no gene assigned.
- PRPP + Thioguanine ⇌ PPi + 6-Thioguanosine monophosphate in the cytosol. 6-thioguanosine monophosphate:diphosphate (EC 2.4.2.8), no gene assigned.
- PPi + AMP + L-Glutamate + H+ + 6-Thioguanosine monophosphate → H2O + ATP + L-Glutamine + 6-Thioxanthine 5'-monophosphate in the cytosol. 6-thioxanthine 5'-monophosphate:L-glutamine amido-ligase (EC 6.3.5.2), no gene assigned.